# MYB66 targets

Organism: Arabidopsis thaliana
Source: PlantRegMap

Targets from ChIP-seq or literature (7):
GL2, MYB23, ETC1, TTG2, CPC, TRY, CPL3

Transcription factor gene: AT5G14750
